MapMan bin: Lipid metabolism > fatty acid metabolism > fatty acid degradation > core beta-oxidation > 3-ketoacyl-CoA thiolase (KAT)
Species: Glycine max
Database: MapMan bin assignment (MapMan store resource 533)
Identifier: 5.1.9.2.3
Parent bin: Lipid metabolism > fatty acid metabolism > fatty acid degradation > core beta-oxidation

Genes assigned to this bin (4):
LOC100170734 LOC100789930 LOC100807194 LOC547735
